30003.t000001 targets
Ricinus communis, PlantRegMap

Method: promoter motif matches that lie in conserved elements or pass the FunTFBS conservation filter

Targets with a functional binding site (FunTFBS) (397):
30158.t000008 28637.t000002 29729.t000094 30147.t000362 29929.t000209 29647.t000064 29589.t000018 29830.t000047 30128.t000266 30073.t000107 29598.t000006 29753.t000013 29726.t000027 29932.t000014 30170.t000358 30171.t000002 29914.t000007 29634.t000008 28211.t000005 29703.t000007 30128.t000101 28320.t000023 29799.t000018 29822.t000165 29601.t000025
30146.t000190 30170.t000751 28320.t000066 29728.t000013 30129.t000025 29813.t000035 29841.t000185 29633.t000009 29706.t000072 30174.t000150 29725.t000004 30190.t000392 30138.t000022 29092.t000012 28197.t000001 30174.t000372 29681.t000063 29841.t000128 29908.t000058 29607.t000001 29844.t000205 30060.t000022 29806.t000004 30147.t000371 28327.t000020
29983.t000093 30170.t000407 27914.t000003 29912.t000294 30073.t000011 30170.t000662 30054.t000035 29929.t000136 30152.t000015 29751.t000035 29826.t000011 30131.t000298 29634.t000009 29813.t000060 29929.t000230 28094.t000002 28320.t000057 29844.t000042 30225.t000052 30076.t000111 29912.t000250 29842.t000025 28650.t000004 29986.t000021 30148.t000045
29603.t000012 29671.t000008 29680.t000041 29986.t000078 27613.t000022 29669.t000048 30147.t000690 29816.t000001 29836.t000002 29585.t000004 30146.t000093 29848.t000037 27451.t000015 28690.t000001 29068.t000001 29822.t000161 29673.t000028 29805.t000069 29794.t000131 27852.t000001 30143.t000025 30032.t000008 29869.t000055 30143.t000045 29844.t000105
29848.t000245 29842.t000077 30204.t000034 29848.t000262 29877.t000023 29647.t000021 28609.t000008 29736.t000040 29647.t000073 30125.t000001 29927.t000020 28067.t000002 29811.t000005 28492.t000003 30190.t000483 29603.t000002 29804.t000067 28725.t000009 30063.t000021 30146.t000179 30190.t000029 30190.t000271 30162.t000038 29969.t000010 30171.t000013
29929.t000014 30169.t000043 29680.t000042 29901.t000012 30008.t000026 29701.t000005 29613.t000013 29272.t000002 30170.t000545 30174.t000409 27613.t000035 29912.t000157 29588.t000012 30128.t000375 29929.t000132 29848.t000104 30190.t000297 29866.t000014 29929.t000111 29780.t000048 29883.t000004 30170.t000055 29736.t000033 30206.t000009 29848.t000171
28830.t000014 27394.t000007 29195.t000001 30169.t000296 29842.t000031 29176.t000003 29759.t000006 29908.t000203 30147.t000588 30078.t000120 29615.t000010 29872.t000008 29810.t000004 29736.t000009 29815.t000032 29912.t000106 29908.t000307 29610.t000018 29620.t000029 30170.t000201 30174.t000166 29838.t000078 30138.t000113 29636.t000003 29648.t000089
29589.t000054 29841.t000038 30190.t000479 30060.t000004 29703.t000008 29904.t000108 28470.t000021 29593.t000003 30148.t000043 29686.t000020 30128.t000237 29848.t000263 29842.t000013 30169.t000339 30128.t000198 28246.t000001 29848.t000032 29705.t000001 29929.t000035 30147.t000085 29685.t000019 30131.t000080 28007.t000008 28546.t000001 29729.t000030
29629.t000029 29780.t000020 30106.t000034 30131.t000257 30148.t000004 29691.t000006 27894.t000015 30131.t000337 30076.t000072 27538.t000018 29742.t000049 29993.t000021 30020.t000001 27798.t000035 29333.t000027 29729.t000006 29631.t000009 29647.t000109 29805.t000071 30170.t000785 29600.t000019 30128.t000299 29908.t000046 30099.t000109 27733.t000001
27524.t000002 28644.t000023 30115.t000002 30147.t000582 29842.t000147 29914.t000006 28320.t000058 30170.t000186 29820.t000035 30108.t000001 29912.t000050 30170.t000005 29830.t000015 30005.t000024 29693.t000040 30170.t000163 29794.t000090 30131.t000354 29863.t000019 29743.t000001 30115.t000018 30027.t000028 29739.t000112 29801.t000083 29588.t000007
30074.t000032 30131.t000011 30170.t000404 30170.t000657 30174.t000013 30169.t000016 27446.t000016 27529.t000003 29709.t000028 29780.t000076 29729.t000011 30045.t000018 30147.t000380 29966.t000012 27401.t000013 30154.t000012 28320.t000040 29044.t000001 30174.t000391 29950.t000007 29983.t000116 28498.t000002 30169.t000101 30170.t000601 30106.t000001
30147.t000292 30076.t000029 29580.t000001 29736.t000037 29439.t000007 30146.t000119 30131.t000273 30068.t000150 29647.t000049 29794.t000083 29630.t000010 29660.t000025 29822.t000185 30078.t000126 30190.t000086 29729.t000135 28093.t000008 29900.t000016 29905.t000007 29629.t000034 30111.t000023 29841.t000127 29599.t000001 30138.t000146 30078.t000010
29729.t000125 29851.t000102 29736.t000068 29929.t000137 29693.t000114 30000.t000005 29585.t000025 29830.t000007 30131.t000149 30170.t000235 30226.t000039 30170.t000238 30147.t000688 30170.t000069 28583.t000001 29634.t000060 29686.t000018 29968.t000006 27506.t000001 29811.t000006 30055.t000024 29630.t000032 29582.t000008 29863.t000071 30190.t000445
29344.t000001 29869.t000005 30147.t000149 30174.t000246 30190.t000265 29688.t000006 29601.t000021 29927.t000036 30147.t000259 29968.t000024 29596.t000008 28629.t000014 29942.t000011 30152.t000059 30063.t000040 29638.t000025 29929.t000290 29706.t000019 30174.t000456 29923.t000004 29801.t000005 30026.t000003 29842.t000207 29929.t000200 29631.t000039
30063.t000002 29729.t000010 29842.t000096 29666.t000059 30182.t000006 29586.t000006 29344.t000003 29741.t000007 30128.t000374 29938.t000036 30076.t000077 29669.t000004 29836.t000023 29794.t000156 29813.t000047 27561.t000013 27446.t000003 29877.t000014 29842.t000041 29742.t000010 29666.t000014 29589.t000064 29726.t000048 29676.t000043 30170.t000498
29609.t000018 29968.t000019 29577.t000001 29907.t000007 29769.t000001 30170.t000026 29461.t000003 27394.t000016 29212.t000005 30131.t000248 30073.t000060 29801.t000014 30170.t000406 29854.t000029 30190.t000328 30190.t000281 30170.t000237 30152.t000001 27524.t000009 30128.t000298 29929.t000078 30073.t000014

Targets with a motif in a conserved element (638):
27504.t000008, 27504.t000011, 27504.t000027, 27716.t000002, 27732.t000011, 27742.t000001, 27742.t000004, 27742.t000005, 27747.t000004, 27777.t000002, 27791.t000002, 27798.t000009, 27810.t000005, 27810.t000007, 27810.t000037, 27837.t000010, 27847.t000003, 27887.t000002, 27887.t000003, 27894.t000021, 27895.t000001, 27950.t000001, 27955.t000006, 27956.t000008, 27956.t000010,
27956.t000012, 27964.t000005, 27985.t000043, 27996.t000003, 28014.t000001, 28035.t000004, 28049.t000003, 28067.t000003, 28094.t000001, 28124.t000011, 28124.t000015, 28128.t000008, 28138.t000004, 28166.t000059, 28170.t000001, 28180.t000019, 28180.t000022, 28193.t000008, 28223.t000004, 28226.t000050, 28226.t000051, 28308.t000003, 28320.t000046, 28320.t000069, 28327.t000013,
28349.t000001, 28359.t000011, 28392.t000006, 28492.t000025, 28498.t000006, 28540.t000001, 28543.t000012, 28606.t000004, 28609.t000011, 28629.t000012, 28653.t000001, 28657.t000001, 28677.t000002, 28677.t000003, 28694.t000011, 28752.t000011, 28827.t000001, 28833.t000009, 28842.t000045, 28952.t000001, 28966.t000004, 28976.t000002, 29002.t000001, 29010.t000010, 29080.t000001,
29092.t000026, 29154.t000011, 29168.t000015, 29200.t000008, 29216.t000013, 29222.t000012, 29222.t000014, 29278.t000003, 29333.t000016, 29333.t000019, 29333.t000021, 29333.t000067, 29333.t000068, 29405.t000006, 29409.t000013, 29461.t000001, 29462.t000003, 29462.t000006, 29496.t000008, 29568.t000016, 29581.t000003, 29583.t000003, 29585.t000001, 29588.t000029, 29588.t000032,
29588.t000036, 29592.t000003, 29592.t000007, 29596.t000017, 29596.t000020, 29599.t000002, 29600.t000005, 29600.t000008, 29600.t000015, 29601.t000004, 29601.t000007, 29601.t000024, 29602.t000009, 29603.t000011, 29603.t000014, 29607.t000004, 29607.t000012, 29609.t000030, 29610.t000007, 29614.t000003, 29615.t000020, 29619.t000009, 29620.t000006, 29625.t000016, 29629.t000017,
29629.t000045, 29629.t000056, 29629.t000070, 29629.t000077, 29633.t000010, 29633.t000015, 29633.t000035, 29633.t000036, 29634.t000048, 29635.t000027, 29636.t000010, 29636.t000023, 29636.t000026, 29637.t000036, 29637.t000043, 29638.t000016, 29646.t000027, 29648.t000004, 29648.t000013, 29648.t000038, 29654.t000010, 29656.t000031, 29657.t000003, 29657.t000005, 29657.t000011,
29661.t000003, 29661.t000028, 29666.t000051, 29666.t000068, 29667.t000004, 29669.t000034, 29672.t000004, 29673.t000017, 29673.t000022, 29673.t000029, 29676.t000039, 29678.t000014, 29680.t000008, 29680.t000064, 29681.t000017, 29681.t000034, 29681.t000050, 29681.t000051, 29681.t000064, 29683.t000008, 29683.t000020, 29685.t000007, 29686.t000030, 29686.t000037, 29687.t000008,
29688.t000007, 29688.t000008, 29692.t000001, 29692.t000007, 29693.t000018, 29693.t000057, 29693.t000058, 29693.t000066, 29696.t000001, 29700.t000021, 29705.t000002, 29705.t000006, 29706.t000052, 29706.t000060, 29706.t000073, 29706.t000081, 29709.t000024, 29709.t000057, 29709.t000064, 29711.t000002, 29713.t000008, 29724.t000012, 29724.t000021, 29724.t000033, 29724.t000037,
29726.t000026, 29726.t000056, 29726.t000096, 29726.t000098, 29726.t000206, 29726.t000217, 29732.t000008, 29732.t000019, 29733.t000020, 29733.t000026, 29736.t000010, 29736.t000072, 29736.t000088, 29736.t000091, 29737.t000019, 29737.t000021, 29737.t000032, 29737.t000047, 29738.t000014, 29738.t000046, 29738.t000051, 29739.t000006, 29739.t000079, 29739.t000088, 29739.t000093,
29739.t000167, 29739.t000185, 29739.t000206, 29739.t000211, 29742.t000016, 29742.t000045, 29742.t000047, 29745.t000010, 29748.t000011, 29751.t000034, 29751.t000062, 29751.t000063, 29755.t000013, 29757.t000028, 29757.t000041, 29758.t000001, 29759.t000004, 29765.t000027, 29769.t000008, 29773.t000009, 29780.t000044, 29780.t000047, 29780.t000081, 29785.t000022, 29785.t000044,
29788.t000010, 29788.t000014, 29790.t000037, 29794.t000093, 29794.t000104, 29794.t000183, 29799.t000025, 29801.t000066, 29801.t000075, 29801.t000086, 29801.t000087, 29801.t000108, 29801.t000134, 29805.t000028, 29805.t000080, 29806.t000011, 29806.t000037, 29807.t000011, 29811.t000012, 29812.t000009, 29813.t000007, 29816.t000015, 29820.t000019, 29820.t000047, 29820.t000048,
29820.t000050, 29822.t000050, 29822.t000133, 29825.t000010, 29825.t000016, 29827.t000067, 29827.t000072, 29827.t000146, 29828.t000008, 29830.t000072, 29830.t000077, 29835.t000008, 29836.t000024, 29838.t000066, 29838.t000104, 29841.t000062, 29841.t000075, 29841.t000169, 29842.t000064, 29842.t000086, 29844.t000077, 29844.t000122, 29844.t000199, 29848.t000020, 29848.t000046,
29848.t000057, 29848.t000065, 29848.t000076, 29848.t000080, 29848.t000149, 29848.t000176, 29848.t000177, 29848.t000205, 29848.t000217, 29848.t000225, 29848.t000237, 29848.t000258, 29851.t000006, 29851.t000017, 29851.t000018, 29851.t000026, 29851.t000120, 29851.t000122, 29851.t000140, 29851.t000155, 29852.t000009, 29854.t000010, 29854.t000016, 29863.t000022, 29863.t000066,
29864.t000028, 29864.t000041, 29866.t000008, 29868.t000003, 29869.t000042, 29869.t000050, 29872.t000021, 29883.t000034, 29883.t000076, 29884.t000007, 29889.t000026, 29889.t000034, 29889.t000039, 29889.t000059, 29898.t000003, 29900.t000089, 29901.t000006, 29901.t000019, 29904.t000010, 29904.t000011, 29904.t000015, 29904.t000153, 29908.t000007, 29908.t000053, 29908.t000176,
29908.t000186, 29908.t000257, 29912.t000017, 29912.t000044, 29912.t000049, 29912.t000113, 29912.t000122, 29912.t000141, 29912.t000168, 29912.t000198, 29912.t000209, 29912.t000211, 29912.t000276, 29913.t000007, 29917.t000008, 29917.t000035, 29917.t000044, 29917.t000046, 29917.t000055, 29923.t000009, 29927.t000006, 29927.t000023, 29929.t000063, 29929.t000067, 29929.t000108,
29929.t000117, 29929.t000140, 29929.t000199, 29929.t000213, 29929.t000272, 29932.t000022, 29933.t000003, 29933.t000039, 29933.t000052, 29934.t000001, 29937.t000011, 29941.t000012, 29943.t000012, 29943.t000015, 29943.t000020, 29948.t000033, 29949.t000004, 29950.t000019, 29950.t000049, 29951.t000003, 29955.t000006, 29957.t000005, 29957.t000006, 29969.t000002, 29970.t000008,
29970.t000016, 29970.t000023, 29970.t000047, 29970.t000065, 29977.t000003, 29981.t000005, 29983.t000024, 29983.t000051, 29983.t000094, 29983.t000106, 29983.t000107, 29983.t000126, 29983.t000182, 29986.t000082, 29989.t000010, 29990.t000001, 29991.t000039, 29992.t000014, 29993.t000005, 29993.t000015, 29993.t000032, 30000.t000017, 30003.t000006, 30008.t000028, 30010.t000031,
30015.t000008, 30017.t000002, 30024.t000006, 30024.t000031, 30025.t000002, 30027.t000016, 30027.t000030, 30028.t000002, 30039.t000010, 30039.t000011, 30040.t000002, 30042.t000019, 30046.t000002, 30048.t000013, 30055.t000077, 30058.t000001, 30059.t000002, 30060.t000030, 30061.t000010, 30061.t000013, 30063.t000001, 30068.t000077, 30068.t000086, 30068.t000095, 30068.t000157,
30072.t000003, 30073.t000037, 30073.t000046, 30073.t000104, 30074.t000021, 30074.t000058, 30075.t000052, 30076.t000086, 30076.t000212, 30078.t000043, 30079.t000012, 30086.t000012, 30093.t000015, 30099.t000023, 30099.t000084, 30099.t000110, 30106.t000005, 30110.t000022, 30111.t000006, 30111.t000032, 30115.t000008, 30115.t000064, 30116.t000012, 30122.t000017, 30125.t000014,
30128.t000041, 30128.t000046, 30128.t000057, 30128.t000136, 30128.t000146, 30128.t000163, 30128.t000194, 30128.t000197, 30128.t000241, 30128.t000267, 30128.t000333, 30128.t000410, 30128.t000449, 30128.t000451, 30128.t000488, 30128.t000511, 30129.t000019, 30131.t000058, 30131.t000074, 30131.t000119, 30131.t000145, 30131.t000163, 30131.t000201, 30131.t000213, 30131.t000236,
30131.t000276, 30131.t000344, 30131.t000410, 30131.t000437, 30131.t000438, 30135.t000001, 30138.t000017, 30138.t000032, 30138.t000081, 30138.t000109, 30138.t000237, 30138.t000239, 30142.t000008, 30143.t000054, 30143.t000061, 30146.t000081, 30146.t000130, 30147.t000126, 30147.t000128, 30147.t000141, 30147.t000179, 30147.t000265, 30147.t000365, 30147.t000381, 30147.t000382,
30147.t000398, 30147.t000405, 30147.t000423, 30147.t000485, 30147.t000537, 30147.t000574, 30147.t000585, 30147.t000586, 30147.t000664, 30147.t000672, 30147.t000687, 30147.t000702, 30147.t000764, 30147.t000775, 30148.t000083, 30148.t000085, 30152.t000041, 30152.t000050, 30155.t000019, 30157.t000023, 30162.t000030, 30167.t000010, 30167.t000014, 30167.t000032, 30169.t000017,
30169.t000018, 30169.t000138, 30169.t000147, 30169.t000161, 30169.t000181, 30169.t000188, 30169.t000194, 30169.t000243, 30169.t000333, 30169.t000344, 30170.t000012, 30170.t000021, 30170.t000035, 30170.t000079, 30170.t000085, 30170.t000091, 30170.t000107, 30170.t000110, 30170.t000145, 30170.t000255, 30170.t000258, 30170.t000282, 30170.t000308, 30170.t000310, 30170.t000313,
30170.t000381, 30170.t000451, 30170.t000497, 30170.t000524, 30170.t000590, 30170.t000593, 30170.t000754, 30170.t000764, 30170.t000774, 30171.t000004, 30172.t000005, 30174.t000008, 30174.t000060, 30174.t000089, 30174.t000134, 30174.t000137, 30174.t000240, 30174.t000293, 30174.t000306, 30174.t000311, 30174.t000314, 30174.t000360, 30174.t000388, 30174.t000470, 30174.t000480,
30174.t000487, 30179.t000022, 30180.t000046, 30183.t000038, 30185.t000001, 30185.t000016, 30185.t000027, 30186.t000001, 30186.t000005, 30189.t000016, 30190.t000003, 30190.t000005, 30190.t000104, 30190.t000114, 30190.t000116, 30190.t000157, 30190.t000158, 30190.t000187, 30190.t000202, 30190.t000205, 30190.t000270, 30190.t000275, 30190.t000360, 30190.t000412, 30190.t000429,
30190.t000499, 30190.t000501, 30190.t000527, 30193.t000001, 30198.t000039, 30200.t000009, 30204.t000045, 30204.t000062, 30205.t000008, 30206.t000010, 30217.t000004, 30225.t000018, 30225.t000041
